# Carbapenem biosynthesis - Natrarchaeobaculum aegyptiacum
KEGG pathway naj00332
Organism: Natrarchaeobaculum aegyptiacum (Prokaryotes > Archaea > Methanobacteriota > Natrarchaeobaculum)
Projected from a reference pathway through KEGG orthologs, so not all of it need apply to this organism.
Class: Metabolism > Biosynthesis of other secondary metabolites

Carbapenems are broad-spectrum beta-lactam antibiotics, which are often considered as the antibiotics of last resort. A naturally occurring carbapenem, thienamycin, was first discovered in Streptomyces cattleya. This diagram shows how a simple carbapenem, carbapenem-3-carboxylate, is synthesized from malonyl-CoA and pyrroline-5-carboxylate. For structurally complex carbapenems, such as thienamycin, olivanic acid, epi-thienamycin and carbapenems of the OA-6129 group, uncertainty remains about the mechanism and timing for the inversion of the C-5 carbapenam bridgehead, the desaturation of the C-2/C-3 bond and the attachment of the C-2 and C-6 side chains.

## Reactions
- L-Glutamate => L-Glutamyl 5-phosphate. ATP + L-Glutamate <=> ADP + L-Glutamyl 5-phosphate (R00239, EC 2.7.2.11). Catalysed by glutamate 5-kinase: B1756_13955.
- L-Glutamyl 5-phosphate => L-Glutamate 5-semialdehyde. L-Glutamate 5-semialdehyde + Orthophosphate + NADP+ <=> L-Glutamyl 5-phosphate + NADPH + H+ (R03313, EC 1.2.1.41). Catalysed by glutamate-5-semialdehyde dehydrogenase: B1756_13950.
